L-lysine biosynthesis via AAA pathway in Paracoccus solventivorans

Class: Amino-acid biosynthesis. Proteins placed by automatic annotation (unreviewed entries).

Sub-pathway: L-lysine from L-alpha-aminoadipate (fungal route)
Step 3 of 3: saccharopine dehydrogenase (NAD(+), L-lysine-forming) (EC 1.5.1.7). Genes: SAMN05444389_104199 (A0A1M7GL18)
  L-saccharopine + NAD(+) + H2O = L-lysine + 2-oxoglutarate + NADH + H(+) [RHEA:12440]
